Betaine biosynthesis via choline pathway in Carex littledalei

Class: Amine and polyamine biosynthesis. Proteins placed by automatic annotation (unreviewed entries).

Sub-pathway: betaine aldehyde from choline (monooxygenase route)
Step 1 of 1: choline monooxygenase (EC 1.14.15.7). Genes: FCM35_KLT07544 (A0A833QZV2)
  choline + 2 reduced [2Fe-2S]-[ferredoxin] + O2 + 2 H(+) = betaine aldehyde hydrate + 2 oxidized [2Fe-2S]-[ferredoxin] + H2O [RHEA:17769]
